Organism: Mycoplasmopsis bovigenitalium 51080. Proteins placed by automatic annotation (unreviewed entries).

Sub-pathway: deamido-NAD(+) from nicotinate D-ribonucleotide
Step 1 of 1: nicotinate-nucleotide adenylyltransferase (EC 2.7.7.18); bis(5'-nucleosyl)-tetraphosphatase (symmetrical) (EC 3.6.1.41). Genes: nadD (MBVG_3170, N9V2J4)
  nicotinate beta-D-ribonucleotide + ATP + H(+) = deamido-NAD(+) + diphosphate [RHEA:22860]
  P(1),P(4)-bis(5'-adenosyl) tetraphosphate + H2O = 2 ADP + 2 H(+) [RHEA:24252]

Sub-pathway: NAD(+) from deamido-NAD(+) (ammonia route)
Step 1 of 1: NAD(+) synthase (EC 6.3.1.5). Genes: nadE (MBVG_3080, N9VDK7)
  deamido-NAD(+) + NH4(+) + ATP = AMP + diphosphate + NAD(+) + H(+) [RHEA:21188]

Pathway: NAD(+) biosynthesis (cofactor biosynthesis) in Mycoplasmopsis bovigenitalium 51080.
